Phytohormone action > signalling peptides > NCRP (non-cysteine-rich-peptide) category > IDL-peptide activity
Brachypodium distachyon, MapMan bin assignment (PLAZA 5.0)

Identifier: 11.10.1.5
Parent bin: Phytohormone action > signalling peptides > NCRP (non-cysteine-rich-peptide) category
Child terms with annotated genes: Phytohormone action > signalling peptides > NCRP (non-cysteine-rich-peptide) category > IDL-peptide activity > IDA/IDL-precursor polypeptide (2); Phytohormone action > signalling peptides > NCRP (non-cysteine-rich-peptide) category > IDL-peptide activity > IDA/IDL-peptide receptor (HAESA) (3)

Phytohormone action > signalling peptides > NCRP (non-cysteine-rich-peptide) category > IDL-peptide activity > IDA/IDL-precursor polypeptide (2):
- Bradi3g45246
- LOC112269248 (protein IDA-LIKE 2)

Phytohormone action > signalling peptides > NCRP (non-cysteine-rich-peptide) category > IDL-peptide activity > IDA/IDL-peptide receptor (HAESA) (3):
- LOC100835757 (receptor-like protein kinase HSL1)
- LOC100836856 (receptor-like protein kinase HSL1)
- LOC100839007 (receptor-like protein kinase HSL1)
